A KEGG organism pathway
Organism: Candidatus Nitrosotenuis chungbukensis (Prokaryotes > Archaea > Nitrososphaerota > Nitrosotenuis)
Derived from the reference map by orthology, which does not show that the pathway is active here.

Reactions
* Cys-Gly => Glycine + L-Cysteine. Cys-Gly + H2O <=> L-Cysteine + Glycine (R00899, EC 3.4.11.1). Catalysed by leucyl aminopeptidase: QVH35_01180.
* R-S-Cysteinylglycine => S-Substituted L-cysteine + Glycine. R-S-Cysteinylglycine + H2O <=> S-Substituted L-cysteine + Glycine (R04951, EC 3.4.11.1). Catalysed by leucyl aminopeptidase: QVH35_01180.
* Putrescine => Spermidine. S-Adenosylmethioninamine + Putrescine <=> 5'-Methylthioadenosine + Spermidine (R01920, EC 2.5.1.16). Catalysed by spermidine synthase: QVH35_10735.
* Cadaverine => Aminopropylcadaverine. S-Adenosylmethioninamine + Cadaverine <=> 5'-Methylthioadenosine + Aminopropylcadaverine (R08359, EC 2.5.1.16). Catalysed by spermidine synthase: QVH35_10735.

The pathway described above: Glutathione metabolism - Candidatus Nitrosotenuis chungbukensis
KEGG pathway nck00480
Class: Metabolism > Metabolism of other amino acids
